Organism: Thellungiella parvula
Source: TparvulaCyc enzyme list, placed on PMN pathways by enzyme name (computationally predicted pathway/genome database)

Reactions in order:
1. phytate + H2O => D-myo-inositol (1,2,3,5,6) pentakisphosphate + phosphate (EC 3.1.3.26)
   no enzyme is linked to this step in the database
2. D-myo-inositol (1,2,3,5,6) pentakisphosphate + H2O => D-myo-inositol (1,2,3,6) tetrakisphosphate + phosphate
   no enzyme is linked to this step in the database
3. D-myo-inositol (1,2,3,6) tetrakisphosphate + H2O => D-myo-inositol (1,2,3) trisphosphate + phosphate
   no enzyme is linked to this step in the database
4. D-myo-inositol (1,2,3) trisphosphate + H2O => D-myo-inositol (1,2) bisphosphate + phosphate (EC 3.1.3.62)
   no enzyme is linked to this step in the database
5. D-myo-inositol (1,2,3,6) tetrakisphosphate + H2O => D-myo-inositol (1,2,6) trisphosphate + phosphate
   no enzyme is linked to this step in the database
   follows step 2
6. phytate + H2O => D-myo-inositol (1,2,4,5,6)-pentakisphosphate + phosphate (EC 3.1.3.8)
   enzyme: 3-phytase, encoded by TP1G08500
7. D-myo-inositol (1,2,4,5,6)-pentakisphosphate + H2O => D-myo-inositol (1,2,5,6) tetrakisphosphate + phosphate
   no enzyme is linked to this step in the database
8. D-myo-inositol (1,2,3,5,6) pentakisphosphate + H2O => D-myo-inositol (1,2,5,6) tetrakisphosphate + phosphate
   no enzyme is linked to this step in the database
   follows step 1
9. D-myo-inositol (1,2,5,6) tetrakisphosphate + H2O => D-myo-inositol (1,2,6) trisphosphate + phosphate
   no enzyme is linked to this step in the database
   follows step 7
10. D-myo-inositol (1,2,6) trisphosphate + H2O => D-myo-inositol (1,2) bisphosphate + phosphate
   no enzyme is linked to this step in the database
   follows step 5
11. D-myo-inositol (1,2) bisphosphate + H2O => 1D-myo-inositol 1-monophosphate + phosphate (EC 3.1.3)
   no enzyme is linked to this step in the database
   follows step 4
12. H2O + 1D-myo-inositol 1-monophosphate => myo-inositol + phosphate (EC 3.1.3.25)
   no enzyme is linked to this step in the database
13. D-myo-inositol (1,2) bisphosphate + H2O => 1D-myo-inositol 2-monophosphate + phosphate (EC 3.1.3.62)
   no enzyme is linked to this step in the database
   follows step 4, 10
14. 1D-myo-inositol 2-monophosphate + H2O => myo-inositol + phosphate (EC 3.1.3.25)
   no enzyme is linked to this step in the database

Genes (1): TP1G08500

Pathway name: phytate degradation I

Identifier: PWY-4702
Pathway class: Phytate Degradation
Evidence in the reference record: experimental
References: PMID 10879469, 12405789

Summary (from the reference record of this pathway):
General Information: Phytate (phytic acid) is the most abundant myo-inositol phosphate (hexakisphosphate) in plant cells. Phytate serves as a storage form of myo-inositol, phosphate and mineral nutrients for utilization during seed germination and seedling growth. It is deposited within single-membrane storage organelles referred to as protein bodies and is usually present as mixed complexes with minerals (K+, Mg2+, Ca2+, Fe2+, Zn2+) known as phytin [PMID 11590064, 8744268]. Up to 80% of the total seed phosphorus is stored in phytin [PMID 15700415]. Although phytate is found in large quantities in seeds, it is also present in other plant tissues and organs such as pollen, roots, tuber and turions (for review see [PMID 14568069]). The potential of phytate to form very stable complexes with mineral and proteins confers upon this molecule its notorious antinutritional properties. Humans and monogastric animals lack the hydrolytic phytases in their digestive tract. Therefore, the high concentrations of phytate in food grains and its ability to chelate mineral cations compromise mineral absorption. Undigested phytate in animal waste also contributes to eutrophication and environmental phosphorus pollution [PMID 11590064, 11906835]. The degradation of phytate is achieved by a group of enzymes called phytases which have been mostly studied in microorganisms and plants. Phytases belong to a special class of phosphomonoesterases and are capable of initiating the stepwise release of phosphate from phytate. Phytases are used to reduce the level of phosphate pollution in areas of intensive animal production. Addition of adequate amounts of microbial phytases in animal feed improves the utilization of phosphate from phytate, allowing for a reduction in inorganic phosphate supplementation in the diets for simple-stomached animals. As a result, the fecal phosphate excretion of these animals may be reduced by up to 50%. Finally, phytases can improve the nutritional value of plant-based foods (especially grains) by increasing the availability of the minerals chelated in phytin. This Pathway in Plants: The degradation of phytate into myo-inositol phosphate intermediates and, finally, myo-inositol, is performed by phytases which catalyze the removal of all the phosphate residues of the phytate molecule in a sequential order. Each myo-inositol intermediate is released from the enzyme and may become a substrate for further hydrolysis [PMID 12405789]. To date two main types of phytases have been described: 3-phytases (myo-inositol hexakisphosphate 3-phosphorylase, EC 3.1.3.8) and 4-phytases (myo-inositol hexakisphosphate 6-phosphorylase, EC 3.1.3.26), which lead to the production of Ins(1,2,4,5,6)P5 and Ins(1,2,3,5,6)P5, respectively, from phytate. The main phytate degradation route elucidated in legumes, cereals, Saccharomyces cerevisiae and Pseudomonas, then, goes from the conversion of either of these two compounds to Ins(1,2,5,6)P4, Ins(1,2,6)P3 and Ins(1,2)P2 [PMID 12405789]. A minor route proceeds through the dephosphorylation of Ins(1,2,3,5,6)P5 to Ins(1,2,3,6)P4. This minor branch results from lesser activities from the same enzymes involved in the catalysis of the reaction of the main branch, rather than that of the activity of a different set of enzymes [PMID 12405789, 10879469]. Note on Inositol Phosphates: Inositol phosphates containing the (1,2,3)-trisphosphate cluster are iron-binding antioxidants [PMID 9034232], and Ins(1,2,3,6)P4 has a structure that is moderately effective in opening calcium channels [PMID 9160166, 8141257]. In addition, Ins(1,2,6)P3 has anti-inflammatory and antisecretory properties.
